A KEGG organism pathway
Organism: Drosophila melanogaster (fruit fly) (Eukaryotes > Animals > Insects > Diptera)
Genes are placed on KEGG's reference pathway by orthology. The organism may not use every step.

## Reaction sequence 1
1. Glycine => 5-Aminolevulinate. Succinyl-CoA + Glycine <=> 5-Aminolevulinate + CoA + CO2 (R00830, EC 2.3.1.37). Catalysed by 5-aminolevulinate synthase: Alas (Dmel_CG3017).
2. 5-Aminolevulinate => Porphobilinogen. 2 5-Aminolevulinate <=> Porphobilinogen + 2 H2O (R00036, EC 4.2.1.24). Catalysed by porphobilinogen synthase: Pbgs (Dmel_CG10335).
3. Porphobilinogen => Hydroxymethylbilane. 4 Porphobilinogen + H2O <=> Hydroxymethylbilane + 4 Ammonia (R00084, EC 2.5.1.61). Catalysed by hydroxymethylbilane synthase: Hmbs (Dmel_CG9165).
4. Hydroxymethylbilane => Uroporphyrinogen III. Hydroxymethylbilane <=> Uroporphyrinogen III + H2O (R03165, EC 4.2.1.75). Catalysed by uroporphyrinogen-III synthase: Uros1 (Dmel_CG1885), Uros2 (Dmel_CG9589).
5. Uroporphyrinogen III => Coproporphyrinogen III. Uroporphyrinogen III <=> Coproporphyrinogen III + 4 CO2 (R03197, EC 4.1.1.37). Catalysed by uroporphyrinogen decarboxylase: Urod (Dmel_CG1818).
6. Coproporphyrinogen III => Protoporphyrinogen IX. Coproporphyrinogen III + Oxygen <=> Protoporphyrinogen IX + 2 CO2 + 2 H2O (R03220, EC 1.3.3.3). Catalysed by coproporphyrinogen III oxidase: Coprox (Dmel_CG3433).
7. Protoporphyrinogen IX => Protoporphyrin. Protoporphyrinogen IX + 3 Oxygen <=> Protoporphyrin + 3 Hydrogen peroxide (R03222, EC 1.3.3.4). Catalysed by protoporphyrinogen/coproporphyrinogen III oxidase: Ppox (Dmel_CG5796).
8. Protoporphyrin => Heme. Protoporphyrin + Fe2+ <=> Heme + 2 H+ (R00310, EC 4.98.1.1). Catalysed by protoporphyrin/coproporphyrin ferrochelatase: FeCH (Dmel_CG2098).

## Reaction sequence 2 (genes listed for only part of it)
1. L-Glutamyl-tRNA(Glu) => (S)-4-Amino-5-oxopentanoate. Reaction R04109. No gene is listed for this step.
2. (S)-4-Amino-5-oxopentanoate => 5-Aminolevulinate. Reaction R02272. No gene is listed for this step.
3. 5-Aminolevulinate => Porphobilinogen. Reaction R00036 (Pbgs), as in step 2 of reaction sequence 1.
4. Porphobilinogen => Hydroxymethylbilane. Reaction R00084 (Hmbs), as in step 3 of reaction sequence 1.
5. Hydroxymethylbilane => Uroporphyrinogen III. Reaction R03165 (Uros1, Uros2), as in step 4 of reaction sequence 1.
6. Uroporphyrinogen III => Coproporphyrinogen III. Reaction R03197 (Urod), as in step 5 of reaction sequence 1.
7. Coproporphyrinogen III => Coproporphyrin III. Coproporphyrinogen III + 3 Oxygen <=> Coproporphyrin III + 3 Hydrogen peroxide (R04178, EC 1.3.3.15). Catalysed by protoporphyrinogen/coproporphyrinogen III oxidase: Ppox.
8. Coproporphyrin III => Fe-coproporphyrin III. Fe-coproporphyrin III + 2 H+ <=> Coproporphyrin III + Fe2+ (R11329, EC 4.99.1.9). Catalysed by protoporphyrin/coproporphyrin ferrochelatase: FeCH.
9. Fe-coproporphyrin III => Heme. Reaction R11522. No gene is listed for this step.

## Further reactions
L-Glutamate => L-Glutamyl-tRNA(Glu). tRNA(Glu) + L-Glutamate + ATP <=> L-Glutamyl-tRNA(Glu) + Diphosphate + AMP (R05578, EC 6.1.1.17). Catalysed by glutamyl-tRNA synthetase: GluRS-m (Dmel_CG4573); bifunctional glutamyl/prolyl-tRNA synthetase: GluProRS (Dmel_CG5394).
Uroporphyrinogen I => Coproporphyrinogen I. Uroporphyrinogen I <=> Coproporphyrinogen I + 4 CO2 (R04972, EC 4.1.1.37). Catalysed by uroporphyrinogen decarboxylase: Urod.
Heme <=> Biliverdin + Fe2+. Heme + 3 [Reduced NADPH---hemoprotein reductase] + 3 Oxygen <=> Biliverdin + CO + Fe2+ + 3 [Oxidized NADPH---hemoprotein reductase] + 3 H2O (R00311, EC 1.14.14.18). Catalysed by heme oxygenase 2: Ho (Dmel_CG14716).
Fe2+ => Fe3+. Oxygen + 4 Fe2+ + 4 H+ <=> 4 Fe3+ + 2 H2O (R00078, EC 1.16.3.1). Catalysed by ferritin heavy chain: Fer1HCH (Dmel_CG2216), Fer3HCH (Dmel_CG4349); frataxin: fh (Dmel_CG8971).
Biliverdin => Bilirubin. Bilirubin + NAD+ <=> Biliverdin + NADH + H+ (R02391, EC 1.3.1.24). Catalysed by biliverdin reductase / flavin reductase: CG9471 (Dmel_CG9471).
Bilirubin => Bilirubin beta-diglucuronide. 2 UDP-glucuronate + Bilirubin <=> 2 UDP + Bilirubin beta-diglucuronide (R02389, EC 2.4.1.17). Catalysed by glucuronosyltransferase: Ugt301D1 (Dmel_CG10178), Ugt37A1 (Dmel_CG11012), Ugt307A1 (Dmel_CG11289), Ugt37C2 (Dmel_CG13270), 2L:<16796595..>16798273 Ugt37E1 (Dmel_CG13271), Ugt49C1 (Dmel_CG15661), Ugt304A1 (Dmel_CG15902), 3R:complement(<11164423..>11166074) Ugt35E1 (Dmel_CG17200), Ugt36E1 (Dmel_CG17322), Ugt36D1 (Dmel_CG17323), Ugt36F1 (Dmel_CG17324), Ugt37D1 (Dmel_CG17932), Ugt36A1 (Dmel_CG2788), Ugt35D1 (Dmel_CG31002), Ugt316A1 (Dmel_CG3797), Ugt49B1 (Dmel_CG4302), Ugt317A1 (Dmel_CG4414), Ugt303A1 (Dmel_CG4772), Ugt37A2 (Dmel_CG5724), Ugt37A3 (Dmel_CG5999), Ugt49B2 (Dmel_CG6475), Ugt35C1 (Dmel_CG6633), Ugt35A1 (Dmel_CG6644), Ugt35E2 (Dmel_CG6653), Ugt302K1 (Dmel_CG6658), Ugt37C1 (Dmel_CG8652), Ugt37B1 (Dmel_CG9481).
Bilirubin beta-diglucuronide => D-Urobilinogen. Bilirubin beta-diglucuronide + 2 H2O + 3 Reduced acceptor <=> D-Urobilinogen + 2 D-Glucuronate + 3 Acceptor (R04979, EC 3.2.1.31). Catalysed by beta-glucuronidase: CG15117 (Dmel_CG15117), betaGlu (Dmel_CG2135).
Biliverdin => Bilirubin. Bilirubin + NADP+ <=> Biliverdin + NADPH + H+ (R02393, EC 1.3.1.24). Catalysed by biliverdin reductase / flavin reductase: CG9471.
Heme => Cytochrome c. Cytochrome c <=> Apocytochrome c + Heme (R02480, EC 4.4.1.17). Catalysed by cytochrome c heme-lyase: Cchl (Dmel_CG6022).
Heme => Heme O. Heme + H2O + trans,trans-Farnesyl diphosphate <=> Heme O + Diphosphate (R07411, EC 2.5.1.141). Catalysed by heme o synthase: Cox10 (Dmel_CG5037).
Heme O => Heme A. Heme O + H2O + 2 Acceptor <=> Heme A + 2 Reduced acceptor (R07412, EC 1.17.99.9). Catalysed by heme a synthase: CG3803 (Dmel_CG3803).

## Compounds on the reference map, across all species
L-Glutamate; Heme; Glycine; L-Threonine; Cobamide coenzyme; 5-Aminolevulinate; Bilirubin; Biliverdin; Cytochrome c; Cob(II)alamin; Siroheme; Cob(I)alamin; Porphobilinogen; Aquacob(III)alamin; Hydroxymethylbilane; Uroporphyrinogen III; Protoporphyrinogen IX; Hemoglobin; Chlorophyllide; Protoporphyrin; Precorrin 2; Uroporphyrin III; 4,5-Dioxopentanoate; Cyanocobalamin; Protochlorophyllide; L-Glutamyl-tRNA(Glu); Transferrin[Fe(II)]2; Dimethylbenzimidazole; Transferrin[Fe(III)]2; (R)-1-Aminopropan-2-ol; Coproporphyrinogen III; Aminoimidazole ribotide; Magnesium protoporphyrin; (S)-4-Amino-5-oxopentanoate; D-1-Aminopropan-2-ol O-phosphate; Magnesium protoporphyrin monomethyl ester; N1-(5-Phospho-alpha-D-ribosyl)-5,6-dimethylbenzimidazole; Chlorophyll a; Chlorophyll b; Uroporphyrinogen I; Uroporphyrin I; Coproporphyrinogen I; Coproporphyrin I; Coproporphyrin III; Precorrin 3A; Cobyrinate; Cobinamide; alpha-Ribazole; Coenzyme F430; Sirohydrochlorin; Apoferritin; Apotransferrin; Oxyhemoglobin; Myoglobin; Cytochrome a; Catalase; Peroxidase; (3Z)-Phycocyanobilin; Bilirubin beta-diglucuronide; L-Urobilinogen; I-Urobilinogen; D-Urobilinogen; L-Urobilin; Urobilin; D-Urobilin; Pheophytin a; Bacteriopheophytin; (3Z)-Phycoerythrobilin; (3Z)-Phytochromobilin; Precorrin 6Y; Precorrin 6X; Hydrogenobyrinate; Precorrin 3B; Precorrin 4; Precorrin 8X; Precorrin 5; Hydrogenobyrinate a,c diamide; Cob(II)yrinate a,c diamide; Cob(I)yrinate a,c diamide; Adenosyl cobyrinate a,c diamide; Adenosyl cobyrinate hexaamide; Adenosyl cobinamide; Adenosyl cobinamide phosphate; Adenosine-GDP-cobinamide; Bacteriochlorophyll a; Bacteriochlorophyll b; Cobalt-sirohydrochlorin; Cobalt-precorrin 4; Cobalt-precorrin 6; Cobalt-dihydro-precorrin 6; Cobalt-precorrin 8; 15,16-Dihydrobiliverdin; 13(1)-Hydroxy-magnesium-protoporphyrin IX 13-monomethyl ester; 13(1)-Oxo-magnesium-protoporphyrin IX 13-monomethyl ester; Divinylprotochlorophyllide; Divinyl chlorophyllide a; Divinylchlorophyll a; Zn-Bacteriochlorophyll a; L-Threonine O-3-phosphate; Fe2+; Fe3+; Heme A; Heme O; Cobalt-precorrin 5A; Cobalt-precorrin 5B; Cobalt-precorrin 7; 7(1)-Hydroxychlorophyllide a; Chlorophyllide b; Cobalt-factor III; Pheophorbide a; Red chlorophyll catabolite; Pyropheophorbide a; Primary fluorescent chlorophyll catabolite; 7(1)-Hydroxychlorophyll a; 3-Vinylbacteriochlorophyllide a; 3-Hydroxyethylbacteriochlorophyllide a; 3-Hydroxyethylchlorophyllide a; Bacteriochlorophyllide a; Bacteriochlorophyllide b; 8-Ethyl-12-methyl-3-vinylbacteriochlorophyllide d; Bacteriochlorophyllide d; Bacteriochlorophyllide c; Bacteriochlorophyll d; Bacteriochlorophyll c; Ferritin; 5-Oxo-delta-bilirubin; Geranylgeranyl bacteriochlorophyllide a; Fe-coproporphyrin III; 8,12-Diethyl-3-vinylbacteriochlorophyllide d; 12-Ethyl-8-propyl-3-vinylbacteriochlorophyllide d; 12-Ethyl-8-isobutyl-3-vinylbacteriochlorophyllide d; 8-Ethyl-12-methylbacteriochlorophyllide d; 8,12-Diethylbacteriochlorophyllide d; 12-Ethyl-8-propylbacteriochlorophyllide d; 12-Ethyl-8-isobutylbacteriochlorophyllide d; Geranylgeranyl bacteriochlorophyllide b; Nickel-sirohydrochlorin; Nickel-sirohydrochlorin a,c-diamide; 15,17(3)-Seco-F430-17(3)-acid; Bacteriochlorophyllide e; Biliverdin-IX-delta; Biliverdin-IX-beta; 5-Hydroxybenzimidazole; 12,18-Didecarboxysiroheme; Dihydro-heme d1; Heme d1; 5-Methoxybenzimidazole; 5-Methoxy-6-methylbenzimidazole

This pathway is Porphyrin metabolism - Drosophila melanogaster (fruit fly).
KEGG pathway dme00860
Class: Metabolism > Metabolism of cofactors and vitamins

Porphyrins are a group of chemical compounds with the backbone ring structure consisting of four linked pyrrole units. Metal complexes of porphyrins, as well as those of corrinoids with the one-carbon shorter ring structure, play important biological roles. They include iron-containing heme, magnesium-containing chlorophyll, nickel-containing coenzyme F430 and cobalt-containing cobamide (such as vitamin B12 coenzyme) as shown in this map.

## Modules complete in this genome
Heme biosynthesis, animals and fungi, glycine => heme (M00868)

## Related pathways
Purine metabolism; Alanine, aspartate and glutamate metabolism; Glycine, serine and threonine metabolism; Riboflavin metabolism

## References
Woodcock SC et al. Effect of mutations in the transmethylase and dehydrogenase/chelatase domains of sirohaem synthase (CysG) on sirohaem and cobalamin biosynthesis. Biochem J 330:121-9 (1998) PMID:9461500
Johansson P and Hederstedt L. Organization of genes for tetrapyrrole biosynthesis in gram--positive bacteria. Microbiology 145 ( Pt 3):529-38 (1999) doi:10.1099/13500872-145-3-529
Maggio-Hall LA and Escalante-Semerena JC. In vitro synthesis of the nucleotide loop of cobalamin by Salmonella typhimurium enzymes. Proc Natl Acad Sci U S A 96:11798-803 (1999) doi:10.1073/pnas.96.21.11798
Roper JM et al. The enigma of cobalamin (Vitamin B12) biosynthesis in Porphyromonas gingivalis. Identification and characterization of a functional corrin pathway. J Biol Chem 275:40316-23 (2000) doi:10.1074/jbc.M007146200
Scott AI and Roessner CA. Biosynthesis of cobalamin (vitamin B(12)). Biochem Soc Trans 30:613-20 (2002) doi:10.1042/bst0300613
Warren MJ et al. The biosynthesis of adenosylcobalamin (vitamin B12). Nat Prod Rep 19:390-412 (2002) doi:10.1039/b108967f
Roessner CA et al. Isolation and characterization of 14 additional genes specifying the anaerobic biosynthesis of cobalamin (vitamin B12) in Propionibacterium freudenreichii (P. shermanii). Microbiology 148:1845-53 (2002) doi:10.1099/00221287-148-6-1845
Frankenberg N et al. Functional genomic analysis of the HY2 family of ferredoxin-dependent bilin reductases from oxygenic photosynthetic organisms. Plant Cell 13:965-78 (2001) doi:10.1105/tpc.13.4.965
Chew AG and Bryant DA. Chlorophyll biosynthesis in bacteria: the origins of structural and functional diversity. Annu Rev Microbiol 61:113-29 (2007) doi:10.1146/annurev.micro.61.080706.093242
Frigaard NU et al. Chlorobium tepidum: insights into the structure, physiology, and metabolism of a green sulfur bacterium derived from the complete genome sequence. Photosynth Res 78:93-117 (2003) doi:10.1023/B:PRES.0000004310.96189.b4
Deery E et al. An enzyme-trap approach allows isolation of intermediates in cobalamin biosynthesis. Nat Chem Biol 8:933-40 (2012) doi:10.1038/nchembio.1086
Moore SJ et al. Elucidation of the anaerobic pathway for the corrin component of cobalamin (vitamin B12). Proc Natl Acad Sci U S A 110:14906-11 (2013) doi:10.1073/pnas.1308098110
